Organism: Caballeronia pedi. Proteins placed by automatic annotation (unreviewed entries).

Sub-pathway: FMN from riboflavin (ATP route)
Step 1 of 1: riboflavin kinase (EC 2.7.1.26); FAD synthase (EC 2.7.7.2). Genes: AWB80_00447 (A0A157Z8T4)
  riboflavin + ATP = FMN + ADP + H(+) [RHEA:14357]
  FMN + ATP + H(+) = FAD + diphosphate [RHEA:17237]

Pathway: FMN biosynthesis (cofactor biosynthesis) in Caballeronia pedi.
